# Protein processing in endoplasmic reticulum - Aotus nancymaae (Ma's night monkey)
KEGG pathway anan04141
Organism: Aotus nancymaae (Ma's night monkey) (Eukaryotes > Animals > Mammals > Primates)
Genes are placed on KEGG's reference pathway by orthology. The organism may not use every step.
Class: Genetic Information Processing > Folding, sorting and degradation

The endoplasmic reticulum (ER) is a subcellular organelle where proteins are folded with the help of lumenal chaperones. Newly synthesized peptides enter the ER via the sec61 pore and are glycosylated. Correctly folded proteins are packaged into transport vesicles that shuttle them to the Golgi complex. Misfolded proteins are retained within the ER lumen in complex with molecular chaperones. Proteins that are terminally misfolded bind to BiP and are directed toward degradation through the proteasome in a process called ER-associated degradation (ERAD). Accumulation of misfolded proteins in the ER causes ER stress and activates a signaling pathway called the unfolded protein response (UPR). In certain severe situations, however, the protective mechanisms activated by the UPR are not sufficient to restore normal ER function and cells die by apoptosis.

Interactions and regulation (reference wiring, genes placed by orthology)
SEC13 group (SEC13, SEC31B, SEC31A, 105725925 [SEC13]) binds SEC23A group (SEC23A, SEC23B, SEC24B, SEC24A, SEC24C, SEC24D) and SAR1B/SAR1A/105723358 [SAR1].
PREB activates SAR1B/SAR1A/105723358 [SAR1].
ERO1A/ERO1B activates P4HB group (P4HB, PDIA4, PDIA6, ERP29, TXNDC5, 105707333 [TXNDC5]).
BCAP31 binds the complex of SSR1 group (SSR1, SSR2, SSR3, SSR4, 105725255 [SSR1], 105722722 [SSR3], 105725544 [SSR3]) + SEC61A1 group (SEC61A1, SEC61A2, SEC61B, SEC61G, 110568024 [SEC61G], 135274756 [SEC61G]).
SVIP inhibits UBXN1 group (UBXN1, UBXN4, UBXN2A, UBXN6, UBXN8, NSFL1C) and NPLOC4.
SVIP binds VCP/105715850 [VCP].
UBXN1 group binds VCP/105715850 [VCP].
NPLOC4 binds VCP/105715850 [VCP] and UFD1.
EIF2AK3 phosphorylates EIF2S1.
EIF2AK3 activates NFE2L2.
EIF2S1 activates ATF4.
ATF4 activates DDIT3 and PPP1R15A.
PPP1R15A inhibits EIF2S1 by dephosphorylation.
DDIT3 inhibits BCL2.
NFE2L2 activates DDIT3.
WFS1 inhibits ATF6/ATF6B.
ATF6/ATF6B activates DDIT3.
ERN1 activates TRAF2 and XBP1.
TRAF2 activates MAP3K5.
MAP3K5 activates MAP2K7.
MAP2K7 activates MAPK10/MAPK8/MAPK9.
XBP1 activates DDIT3.
BCL2 inhibits BAX/BAK1.
BAX/BAK1 activates CAPN1/CAPN2.
CAPN1/CAPN2 activates 105719320 [CASP12].

Genes
OST4 (105733140): dolichyl-diphosphooligosaccharide---protein glycosyltransferase subunit 4 [K00730]
MOGS (105717155): mannosyl-oligosaccharide glucosidase [K01228; EC 3.2.1.106]
MAN1C1 (105708513): (RefSeq) mannosyl-oligosaccharide 1,2-alpha-mannosidase IC isoform X2 [K01230; EC 3.2.1.113]
MAN1A1 (105715664): (RefSeq) mannosyl-oligosaccharide 1,2-alpha-mannosidase IA [K01230; EC 3.2.1.113]
MAN1A2 (105721719): (RefSeq) mannosyl-oligosaccharide 1,2-alpha-mannosidase IB isoform X1 [K01230; EC 3.2.1.113]
CAPN1 (105724346): calpain-1 [K01367; EC 3.4.22.52]
BAX (105724093): (RefSeq) apoptosis regulator BAX isoform X1 [K02159]
BCL2 (105712961): apoptosis regulator Bcl-2 [K02161]
105708035: S-phase kinase-associated protein 1-like [K03094]
SKP1 (105708920): (RefSeq) S-phase kinase-associated protein 1 [K03094]
105719089: S-phase kinase-associated protein 1-like [K03094]
TRAF2 (105712159): TNF receptor-associated factor 2 [K03173; EC 2.3.2.27]
EIF2S1 (105707193): (RefSeq) eukaryotic translation initiation factor 2 subunit 1 [K03237]
105706364: heat shock 70 kDa protein 1-like [K03283]
105706365: heat shock 70 kDa protein 1A [K03283]
105706366: heat shock 70 kDa protein 1A [K03283]
HSPA6 (105715308): (RefSeq) heat shock 70 kDa protein 6 [K03283]
HSPA8 (105729485): (RefSeq) heat shock cognate 71 kDa protein [K03283]
135269890: heat shock cognate 71 kDa protein-like [K03283]
135278038: heat shock cognate 71 kDa protein [K03283]
CUL1 (105711161): cullin 1 [K03347]
CAPN2 (105722301): calpain-2 [K03853; EC 3.4.22.53]
105716995: E3 ubiquitin-protein ligase RBX1 [K03868; EC 2.3.2.32]
RBX1 (105721831): E3 ubiquitin-protein ligase RBX1 [K03868; EC 2.3.2.32]
105707837: LOW QUALITY PROTEIN: heat shock protein HSP 90-alpha-like [K04079]
105714240: LOW QUALITY PROTEIN: heat shock protein HSP 90-beta-like [K04079]
105714282: LOW QUALITY PROTEIN: heat shock protein HSP 90-beta-like [K04079]
HSP90AB1 (105714715): (RefSeq) heat shock protein HSP 90-beta [K04079]
HSP90AA1 (105730178): (RefSeq) heat shock protein HSP 90-alpha [K04079]
ATF4 (105721811): cyclic AMP-dependent transcription factor ATF-4 [K04374]
MAP3K5 (105732372): mitogen-activated protein kinase kinase kinase 5 [K04426; EC 2.7.11.25]
MAP2K7 (105706127): mitogen-activated protein kinase kinase 7 [K04431; EC 2.7.12.2]
MAPK10 (105707006): mitogen-activated protein kinase 10 isoform X1 [K04440; EC 2.7.11.24]
MAPK8 (105709180): mitogen-activated protein kinase 8 isoform X1 [K04440; EC 2.7.11.24]
MAPK9 (105716715): mitogen-activated protein kinase 9 isoform X1 [K04440; EC 2.7.11.24]
DDIT3 (105729093): DNA damage-inducible transcript 3 [K04452]
UBQLN4 (105715467): (RefSeq) ubiquilin-4 isoform X1 [K04523]
UBQLN3 (105720130): (RefSeq) ubiquilin-3 [K04523]
UBQLN1 (105730734): (RefSeq) ubiquilin-1 isoform X1 [K04523]
UBQLN2 (105733606): (RefSeq) ubiquilin-2 [K04523]
UBE2J2 (105727798): ubiquitin-conjugating enzyme E2 J2 [K04554; EC 2.3.2.23]
UBE2G2 (105711624): ubiquitin-conjugating enzyme E2 G2 [K04555; EC 2.3.2.23]
PRKN (105717673): (RefSeq) E3 ubiquitin-protein ligase parkin isoform X1 [K04556; EC 2.3.2.31]
SSR4 (105707100): (RefSeq) translocon-associated protein subunit delta [K04571]
105719320: caspase 12 [K04741; EC 3.4.22.-]
GANAB (105718643): mannosyl-oligosaccharide alpha-1,3-glucosidase [K05546; EC 3.2.1.207]
NFE2L2 (105730605): nuclear factor erythroid 2-related factor 2 [K05638]
UBE2D3 (105706263): ubiquitin-conjugating enzyme E2 D [K06689; EC 2.3.2.23]
UBE2D4 (105708079): ubiquitin-conjugating enzyme E2 D [K06689; EC 2.3.2.23]
UBE2D1 (105712623): ubiquitin-conjugating enzyme E2 D [K06689; EC 2.3.2.23]
UBE2D2 (105731204): ubiquitin-conjugating enzyme E2 D [K06689; EC 2.3.2.23]
STT3B (105705601): dolichyl-diphosphooligosaccharide---protein glycosyltransferase [K07151; EC 2.4.99.18]
STT3A (105729652): dolichyl-diphosphooligosaccharide---protein glycosyltransferase [K07151; EC 2.4.99.18]
SEC61G (105721843): (RefSeq) protein transport protein Sec61 subunit gamma [K07342]
110568024: protein transport protein Sec61 subunit gamma [K07342]
135274756: protein transport protein Sec61 subunit gamma-like [K07342]
MBTPS2 (105734590): S2P endopeptidase [K07765; EC 3.4.24.85]
SAR1B (105708032): (RefSeq) GTP-binding protein SAR1b isoform X1 [K07953; EC 3.6.5.-]
SAR1A (105722655): (RefSeq) GTP-binding protein SAR1a [K07953; EC 3.6.5.-]
105723358: GTP-binding protein SAR1b [K07953; EC 3.6.5.-]
CANX (105716726): (RefSeq) calnexin isoform X2 [K08054]
PDIA3 (105709978): (RefSeq) protein disulfide-isomerase A3 [K08056; EC 5.3.4.1]
105729239: LOW QUALITY PROTEIN: protein disulfide-isomerase A3-like [K08056; EC 5.3.4.1]
CALR (105705923): calreticulin [K08057]
MBTPS1 (105726616): membrane-bound transcription factor site-1 protease [K08653; EC 3.4.21.112]
ERN1 (105718231): serine/threonine-protein kinase/endoribonuclease IRE1 [K08852; EC 2.7.11.1, 3.1.26.-]
EIF2AK3 (105731225): eukaryotic translation initiation factor 2-alpha kinase 3 [K08860; EC 2.7.11.1]
XBP1 (105725788): (RefSeq) LOW QUALITY PROTEIN: X-box-binding protein 1 [K09027]
ATF6B (105706381): cyclic AMP-dependent transcription factor ATF-6 beta [K09049]
ATF6 (105728505): cyclic AMP-dependent transcription factor ATF-6 alpha [K09054]
SEC61B (105712993): (RefSeq) protein transport protein Sec61 subunit beta [K09481]
HSPA4L (105731351): heat shock protein 110kDa [K09485]
HSPH1 (105732124): heat shock protein 110kDa [K09485]
HYOU1 (105729522): hypoxia up-regulated 1 [K09486]
HSP90B1 (105728698): (RefSeq) endoplasmin [K09487]
HSPA5 (105721200): (RefSeq) endoplasmic reticulum chaperone BiP [K09490; EC 5.6.1.10]
DNAJA1 (105718774): (RefSeq) dnaJ homolog subfamily A member 1 [K09502]
105722424: dnaJ homolog subfamily A member 1-like [K09502]
DNAJA2 (105731669): DnaJ homolog subfamily A member 2 [K09503]
DNAJB1 (105720981): DnaJ homolog subfamily B member 1 [K09507]
DNAJB2 (105712743): DnaJ homolog subfamily B member 2 [K09508]
DNAJB11 (105729883): DnaJ homolog subfamily B member 11 [K09517]
DNAJB12 (105722631): DnaJ homolog subfamily B member 12 [K09518]
DNAJC1 (105715708): DnaJ homolog subfamily C member 1 [K09521]
DNAJC3 (105721551): DnaJ homolog subfamily C member 3 [K09523]
DNAJC5 (105708855): DnaJ homolog subfamily C member 5 [K09525]
105718792: DnaJ homolog subfamily C member 5 [K09525]
DNAJC5B (105724855): DnaJ homolog subfamily C member 5 [K09525]
DNAJC5G (105733078): DnaJ homolog subfamily C member 5 [K09525]
DNAJC10 (105728287): (RefSeq) dnaJ homolog subfamily C member 10 [K09530; EC 1.8.4.-]
SEC63 (105707410): translocation protein SEC63 [K09540]
CRYAA (105711916): crystallin, alpha A [K09541]
CRYAB (105729629): crystallin, alpha B [K09542]
BAG1 (105724531): (RefSeq) BAG family molecular chaperone regulator 1 [K09555]
BAG2 (105709602): BCL2-associated athanogene 2 [K09556]
STUB1 (105728334): (RefSeq) E3 ubiquitin-protein ligase CHIP [K09561; EC 2.3.2.27]
HSPBP1 (105726015): hsp70-interacting protein [K09562]
P4HB (105717473): (RefSeq) protein disulfide-isomerase [K09580; EC 5.3.4.1]
PDIA4 (105711106): (RefSeq) protein disulfide-isomerase A4 isoform X1 [K09582; EC 5.3.4.1]
PDIA6 (105707785): (RefSeq) protein disulfide-isomerase A6 [K09584; EC 5.3.4.1]
ERP29 (105728596): (RefSeq) endoplasmic reticulum resident protein 29 [K09586]
LMAN1 (105712941): (RefSeq) protein ERGIC-53 [K10080]
LMAN1L (105720895): lectin, mannose-binding 1-like [K10081]
LMAN2 (105726836): (RefSeq) vesicular integral-membrane protein VIP36 [K10082]
EDEM1 (105730758): ER degradation enhancer, mannosidase alpha-like 1 [K10084]
EDEM2 (105719196): ER degradation enhancer, mannosidase alpha-like 2 [K10085]
EDEM3 (105711652): ER degradation enhancer, mannosidase alpha-like 3 [K10086]
OS9 (105729108): protein OS-9 [K10088]
FBXO2 (105731790): F-box protein 2 [K10099]
FBXO6 (105731791): F-box protein 6 [K10100]
UBE2G1 (105714413): ubiquitin-conjugating enzyme E2 G1 [K10575; EC 2.3.2.23]
UBE2J1 (105711476): ubiquitin-conjugating enzyme E2 J1 [K10578; EC 2.3.2.23]
UBE4B (105731706): ubiquitin conjugation factor E4 B [K10597; EC 2.3.2.27]
SYVN1 (105724436): E3 ubiquitin-protein ligase synoviolin [K10601; EC 2.3.2.27]
AMFR (105714055): E3 ubiquitin-protein ligase AMFR [K10636; EC 2.3.2.36]
MARCHF6 (105732988): E3 ubiquitin-protein ligase MARCH6 [K10661; EC 2.3.2.27]
RNF5 (105706388): E3 ubiquitin-protein ligase RNF5/185 [K10666; EC 2.3.2.27]
RNF185 (105730267): E3 ubiquitin-protein ligase RNF5/185 [K10666; EC 2.3.2.27]
RAD23A (105705920): UV excision repair protein RAD23 [K10839]
RAD23B (105708006): UV excision repair protein RAD23 [K10839]
105716302: UV excision repair protein RAD23 [K10839]
ERO1A (105716445): ERO1-like protein alpha [K10950; EC 1.8.4.-]
SEC61A1 (105705459): (RefSeq) protein transport protein Sec61 subunit alpha [K10956]
SEC61A2 (105710904): (RefSeq) protein transport protein Sec61 subunit alpha isoform X1 [K10956]
ERO1B (105722396): ERO1-like protein beta [K10976; EC 1.8.4.-]
DERL1 (105716785): Derlin-1 [K11519]
UGGT2 (105721552): UDP-glucose:glycoprotein glucosyltransferase [K11718; EC 2.4.1.-]
UGGT1 (105723986): UDP-glucose:glycoprotein glucosyltransferase [K11718; EC 2.4.1.-]
ATXN3L (105705630): ataxin-3 [K11863; EC 3.4.22.-]
ATXN3 (105717773): ataxin-3 [K11863; EC 3.4.22.-]
SEC62 (105729981): (RefSeq) translocation protein SEC62 [K12275]
RPN1 (105705463): dolichyl-diphosphooligosaccharide---protein glycosyltransferase subunit 1 (ribophorin I) [K12666]
RPN2 (105719030): dolichyl-diphosphooligosaccharide---protein glycosyltransferase subunit 2 (ribophorin II) [K12667]
DAD1 (105726937): dolichyl-diphosphooligosaccharide---protein glycosyltransferase subunit DAD1/OST2 [K12668]
DDOST (105708479): dolichyl-diphosphooligosaccharide---protein glycosyltransferase subunit DDOST/WBP1 [K12670]
SSR1 (105708725): (RefSeq) translocon-associated protein subunit alpha isoform X2 [K13249]
105725255: translocon-associated protein subunit alpha-like [K13249]
SSR2 (105715479): (RefSeq) translocon-associated protein subunit beta [K13250]
SSR3 (105713593): (RefSeq) translocon-associated protein subunit gamma [K13251]
105722722: translocon-associated protein subunit gamma-like [K13251]
105725544: translocon-associated protein subunit gamma [K13251]
105715850: LOW QUALITY PROTEIN: transitional endoplasmic reticulum ATPase-like [K13525]
VCP (105724575): (RefSeq) transitional endoplasmic reticulum ATPase isoform X1 [K13525]
YOD1 (105722088): ubiquitin thioesterase OTU1 [K13719; EC 3.1.2.-]
105707333: LOW QUALITY PROTEIN: thioredoxin domain-containing protein 5-like [K13984; EC 5.3.4.1]
TXNDC5 (105708659): (RefSeq) thioredoxin domain-containing protein 5 isoform X1 [K13984; EC 5.3.4.1]
DERL3 (105718448): Derlin-2/3 [K13989]
DERL2 (105722814): Derlin-2/3 [K13989]
CKAP4 (105728676): cytoskeleton-associated protein 4 [K13999]
RRBP1 (105732575): ribosome-binding protein 1 [K14000]
SIL1 (105733092): nucleotide exchange factor SIL1 [K14001]
PREB (105733184): (RefSeq) prolactin regulatory element-binding protein isoform X1 [K14003]
105725925: protein SEC13 homolog [K14004]
SEC13 (105730530): (RefSeq) protein SEC13 homolog isoform X1 [K14004]
SEC31B (105708189): (RefSeq) protein transport protein Sec31B isoform X1 [K14005]
SEC31A (105713304): (RefSeq) protein transport protein Sec31A isoform X1 [K14005]
SEC23A (105728732): (RefSeq) protein transport protein Sec23A [K14006]
SEC23B (105732477): (RefSeq) protein transport protein Sec23B [K14006]
SEC24B (105706247): (RefSeq) protein transport protein Sec24B isoform X1 [K14007]
SEC24A (105715670): (RefSeq) protein transport protein Sec24A isoform X1 [K14007]
SEC24C (105722607): (RefSeq) protein transport protein Sec24C isoform X1 [K14007]
SEC24D (105731294): (RefSeq) protein transport protein Sec24D isoform X1 [K14007]
ERLEC1 (105734397): endoplasmic reticulum lectin 1 [K14008]
BCAP31 (105707093): B-cell receptor-associated protein 31 [K14009]
TRAM1 (105724830): translocating chain-associated membrane protein 1 [K14010]
TRAM1L1 (105731373): translocating chain-associated membrane protein 1 [K14010]
UBXN6 (105706199): UBX domain-containing protein 6 [K14011]
NSFL1C (105719293): (RefSeq) NSFL1 cofactor p47 [K14012]
SVIP (105720167): small VCP/p97-interacting protein [K14014]
NPLOC4 (105717482): nuclear protein localization protein 4 [K14015]
UFD1 (105718476): ubiquitin fusion degradation protein 1 [K14016]
PLAA (105718798): phospholipase A-2-activating protein [K14018]
PPP1R15A (105722686): protein phosphatase 1 regulatory subunit 15A [K14019]
WFS1 (105727217): wolfamin [K14020]
BAK1 (105723556): (RefSeq) bcl-2 homologous antagonist\/killer [K14021]
SELENOS (105724975): selenoprotein S [K14025]
SEL1L2 (105732718): SEL1 protein [K14026]
SEL1L (105734156): SEL1 protein [K14026]
HERPUD1 (105714043): homocysteine-responsive endoplasmic reticulum-resident ubiquitin-like domain member 1 protein [K14027]
105709431: magnesium transporter protein 1-like [K19478]
MAGT1 (105719612): (RefSeq) magnesium transporter protein 1 [K19478]
TUSC3 (105726357): (RefSeq) tumor suppressor candidate 3 isoform X1 [K19478]
MAN1B1 (105712240): (RefSeq) LOW QUALITY PROTEIN: endoplasmic reticulum mannosyl-oligosaccharide 1,2-alpha-mannosidase [K23741; EC 3.2.1.209]
UBXN1 (105718650): UBX domain-containing protein 1/4 [K24348]
UBXN4 (105734039): UBX domain-containing protein 1/4 [K24348]
UBXN2A (105717912): UBX domain-containing protein 2A [K24349]
UBXN8 (105728421): UBX domain-containing protein 8 [K24351]
TMEM258 (105718625): transmembrane protein 258 [K26502]
KRTCAP2 (105733712): dolichyl-diphosphooligosaccharide--protein glycosyltransferase subunit KCP2 [K28202]
135269645: dolichyl-diphosphooligosaccharide--protein glycosyltransferase subunit KCP2 [K28202]
